# Phytohormone action > brassinosteroid > perception and signal transduction

Organism: Lactuca sativa
Source: MapMan bin assignment (PLAZA 5.0)

Phytohormone action > brassinosteroid > perception and signal transduction > receptor complex (21):
Lsat_1_v5_gn_8_121961, Lsat_1_v5_gn_9_25220, Lsat_1_v5_gn_7_115941, Lsat_1_v5_gn_7_11700, Lsat_1_v5_gn_9_117621, Lsat_1_v5_gn_1_88201, Lsat_1_v5_gn_7_79861, Lsat_1_v5_gn_3_137040, Lsat_1_v5_gn_9_42940, Lsat_1_v5_gn_9_117520, Lsat_1_v5_gn_6_87280, Lsat_1_v5_gn_4_41201, Lsat_1_v5_gn_4_125561, Lsat_1_v5_gn_4_36301, Lsat_1_v5_gn_2_6000, Lsat_1_v5_gn_4_138061, Lsat_1_v5_gn_6_114061, Lsat_1_v5_gn_8_72341, Lsat_1_v5_gn_2_67280, Lsat_1_v5_gn_9_117641, Lsat_1_v5_gn_3_7321

Phytohormone action > brassinosteroid > perception and signal transduction > protein phosphatase (BSU/BSL) (4):
- Lsat_1_v5_gn_8_55700
- Lsat_1_v5_gn_3_115781
- Lsat_1_v5_gn_9_5100
- Lsat_1_v5_gn_5_189700

Phytohormone action > brassinosteroid > perception and signal transduction > protein kinase (BIN2) (1):
Lsat_1_v5_gn_1_109401

Phytohormone action > brassinosteroid > perception and signal transduction > transcription factor (BES/BZR) (7):
Lsat_1_v5_gn_1_18200, Lsat_1_v5_gn_2_79760, Lsat_1_v5_gn_4_49401, Lsat_1_v5_gn_4_122280, Lsat_1_v5_gn_7_25281, Lsat_1_v5_gn_7_102101, Lsat_1_v5_gn_5_29981

Phytohormone action > brassinosteroid > perception and signal transduction > scaffold protein (TTL) (4):
Lsat_1_v5_gn_5_126841 Lsat_1_v5_gn_7_103460 Lsat_1_v5_gn_8_138520 Lsat_1_v5_gn_9_99720

Identifier: 11.3.2
Parent bin: Phytohormone action > brassinosteroid
Child terms with annotated genes: Phytohormone action > brassinosteroid > perception and signal transduction > receptor complex (21); Phytohormone action > brassinosteroid > perception and signal transduction > protein phosphatase (BSU/BSL) (4); Phytohormone action > brassinosteroid > perception and signal transduction > protein kinase (BIN2) (1); Phytohormone action > brassinosteroid > perception and signal transduction > transcription factor (BES/BZR) (7); Phytohormone action > brassinosteroid > perception and signal transduction > scaffold protein (TTL) (4)
